Organism: Lactuca sativa
Source: MapMan bin assignment (PLAZA 5.0)

Genes assigned to this bin (2):
- Lsat_1_v5_gn_2_111680
- Lsat_1_v5_gn_2_28381

MapMan bin: RNA processing > pre-mRNA splicing > U2-type-intron-specific major spliceosome > U2 small nuclear ribonucleoprotein particle (snRNP) > splicing factor 3B complex > component SF3B6
Identifier: 16.2.1.2.4.6
Parent bin: RNA processing > pre-mRNA splicing > U2-type-intron-specific major spliceosome > U2 small nuclear ribonucleoprotein particle (snRNP) > splicing factor 3B complex
